One subsystem of EMBL GEMs Niastella koreensis GR20 10, a genome-scale metabolic model of Niastella koreensis GR20 10: 113 reactions and 105 genes.
The model file names no subsystems; reactions are grouped by the subsystem or pathway that their identifiers have in BiGG, VMH, KEGG or MetaCyc, so a group may be only a fragment of its pathway.

1. S-Propane-1,2-diol facilitated transport
   (S)-Propane-1,2-diol [extracellular space] <-> (S)-Propane-1,2-diol [cytosol]

2. Lacaldehyde reductase (S-propane-1,2-diol forming), EC 1.1.1.77
   H+ + L-Lactaldehyde + NADH <-> (S)-Propane-1,2-diol + NAD+  (cytosol)
   Genes: WP_014219814.1 or WP_014222746.1

3. 2hh24dd hydratase
   H2O + 2-Hydroxyhepta-2-4-dienedioate -> 2,4-Dihydroxyhept-2-enedioate  (cytosol)
   Genes: WP_014222016.1

4. 2,4-dihydroxyhept-2-ene-1,7-dioic acid aldolase, EC 4.1.2.52
   2,4-Dihydroxyhept-2-enedioate -> Pyruvate + Succinic semialdehyde  (cytosol)
   Genes: WP_014218938.1

5. 5-dehydro-D-gluconate reductase, EC 1.1.1.69
   5-Dehydro-D-gluconate + H+ + NADPH <-> D-Gluconate + NADP+  (cytosol)
   Genes: WP_014218070.1 or WP_014220446.1

6. Gluconokinase, EC 2.7.1.12
   ATP + D-Gluconate -> 6-Phospho-D-gluconate + ADP + H+  (cytosol)
   Genes: WP_014220611.1

7. Arabinose-5-phosphate isomerase, EC 5.3.1.13
   D-Ribulose 5-phosphate <-> D-Arabinose 5-phosphate  (cytosol)
   Genes: WP_014222542.1

8. Alpha-amylase
   1,4-alpha-D-glucan -> Maltohexaose  (cytosol)
   Genes: WP_014219435.1

9. Amylomaltase (maltohexaose), EC 2.4.1.25
   Maltose + Maltohexaose -> D-Glucose + Maltoheptaose  (cytosol)
   Genes: WP_014218816.1

10. Xylose isomerase, EC 5.3.1.5
   D-Glucose <-> D-Fructose  (cytosol)
   Genes: WP_014217259.1

11. Hexokinase (D-fructose:ATP), EC 2.7.1.4
   ATP + D-Fructose -> ADP + D-Fructose 6-phosphate + H+  (cytosol)
   Genes: WP_014222487.1

12. D-fructose 6-phosphate phosphatase
   D-Fructose 6-phosphate + H2O -> D-Fructose + Phosphate  (cytosol)
   Genes: WP_081196012.1

13. Mannose-6-phosphate isomerase, EC 5.3.1.8
   D-Mannose 6-phosphate <-> D-Fructose 6-phosphate  (cytosol)
   Genes: WP_014216393.1 or WP_014216731.1 or WP_014216840.1 or WP_041347937.1

14. Maltodextrin glucosidase (maltoheptaose), EC 3.2.1.20
   H2O + Maltoheptaose -> D-Glucose + Maltohexaose  (cytosol)
   Genes: WP_014219902.1 or WP_014220016.1

15. Maltodextrin glucosidase (maltohexaose), EC 3.2.1.20
   H2O + Maltohexaose -> D-Glucose + Maltopentaose  (cytosol)
   Genes: WP_014219902.1 or WP_014220016.1

16. Amylomaltase (maltopentaose), EC 2.4.1.25
   Maltose + Maltopentaose -> D-Glucose + Maltohexaose  (cytosol)
   Genes: WP_014218816.1

17. Maltodextrin phosphorylase (maltohexaose), EC 2.4.1.1
   Maltohexaose + Phosphate <-> D-Glucose 1-phosphate + Maltopentaose  (cytosol)

18. Maltodextrin phosphorylase (maltopentaose), EC 2.4.1.1
   Maltopentaose + Phosphate <-> D-Glucose 1-phosphate + Maltotetraose  (cytosol)

19. Maltodextrin phosphorylase (maltoheptaose), EC 2.4.1.1
   Maltoheptaose + Phosphate <-> D-Glucose 1-phosphate + Maltohexaose  (cytosol)

20. Phosphoglucomutase, EC 5.4.2.5
   D-Glucose 1-phosphate <-> D-Glucose 6-phosphate  (cytosol)
   Genes: WP_014217569.1 or WP_014220562.1 or WP_014222996.1

21. Maltooligosyltrehalose synthase (maltohexaose)
   Maltohexaose -> Maltotetraosyltrehalose  (cytosol)
   Genes: WP_014219367.1

22. Maltooligosyltrehalose trehalohydrolase (maltotetraosyltrehalose)
   H2O + Maltotetraosyltrehalose -> Maltotetraose + Trehalose  (cytosol)
   Genes: WP_014219368.1

23. Amylomaltase (maltotetraose), EC 2.4.1.25
   Maltose + Maltotetraose -> D-Glucose + Maltopentaose  (cytosol)
   Genes: WP_014218816.1

24. Maltodextrin glucosidase (maltopentaose), EC 3.2.1.74
   H2O + Maltopentaose -> D-Glucose + Maltotetraose  (cytosol)
   Genes: WP_014219902.1 or WP_014220016.1

25. Maltodextrin glucosidase (maltotetraose)
   H2O + Maltotetraose -> D-Glucose + Maltotriose  (cytosol)
   Genes: WP_014218416.1 or WP_014219902.1 or WP_014220016.1

26. Amylomaltase (maltotriose), EC 2.4.1.25
   Maltose + Maltotriose -> D-Glucose + Maltotetraose  (cytosol)
   Genes: WP_014218816.1

27. Maltooligosyltrehalose synthase (maltotetraose)
   Maltotetraose -> Maltosyltrehalose  (cytosol)
   Genes: WP_014219367.1

28. Maltooligosyltrehalose trehalohydrolase (maltosyltrehalose)
   H2O + Maltosyltrehalose -> Maltose + Trehalose  (cytosol)
   Genes: WP_014219368.1

29. Maltose trehalose isomerase, EC 5.4.99.16
   Trehalose <-> Maltose  (cytosol)
   Genes: WP_014217000.1

30. Alpha,alpha-trehalase, EC 3.2.1.28
   H2O + Trehalose -> 2 D-Glucose  (cytosol)
   Genes: WP_014222827.1

31. Maltodextrin glucosidase (maltotriose), EC 3.2.1.20
   H2O + Maltotriose -> D-Glucose + Maltose  (cytosol)
   Genes: WP_014218416.1 or WP_014219902.1 or WP_014220016.1

32. Maltooligosyltrehalose synthase (maltopentaose)
   Maltopentaose -> Maltotriosyltrehalose  (cytosol)
   Genes: WP_014219367.1

33. Maltooligosyltrehalose trehalohydrolase (maltotriosyltrehalose)
   H2O + Maltotriosyltrehalose -> Maltotriose + Trehalose  (cytosol)
   Genes: WP_014219368.1

34. Maltooligosyltrehalose synthase (maltoheptaose)
   Maltoheptaose -> Maltopentaosyltrehalose  (cytosol)
   Genes: WP_014219367.1

35. Maltooligosyltrehalose trehalohydrolase (maltopentaosyltrehalose)
   H2O + Maltopentaosyltrehalose -> Maltopentaose + Trehalose  (cytosol)
   Genes: WP_014219368.1

36. Acetate-CoA ligase (ADP-forming), EC 6.2.1.13
   ATP + CoA + Propionate (n-C3:0) -> ADP + Phosphate + Propanoyl-CoA  (cytosol)
   Genes: WP_014222796.1

37. N-acetylmuramate 6-phosphate hydrolase, EC 4.2.1.126
   N-acetylmuramate 6-phosphate + H2O -> N-Acetyl-D-glucosamine 6-phosphate + D-Lactate  (cytosol)
   Genes: WP_014220684.1

38. N-acetylglucosamine-6-phosphate deacetylase, EC 3.5.1.25
   N-Acetyl-D-glucosamine 6-phosphate + H2O -> Acetate + D-Glucosamine 6-phosphate  (cytosol)
   Genes: WP_014222456.1

39. Glucosamine-6-phosphate deaminase, EC 3.5.99.6
   D-Glucosamine 6-phosphate + H2O -> D-Fructose 6-phosphate + Ammonium  (cytosol)
   Genes: WP_014220156.1

40. N-acetylmannosamine 6-phosphate epimerase, EC 5.1.3.9
   N-Acetyl-D-mannosamine 6-phosphate <-> N-Acetyl-D-glucosamine 6-phosphate  (cytosol)

41. N-Acetylneuraminate lyase, EC 4.1.3.3
   N-Acetylneuraminate -> N-Acetyl-D-mannosamine + Pyruvate  (cytosol)
   Genes: WP_014216871.1 or WP_014216873.1

42. N-acetyl-D-mannosamine kinase, EC 2.7.1.60
   N-Acetyl-D-mannosamine + ATP -> N-Acetyl-D-mannosamine 6-phosphate + ADP + H+  (cytosol)

43. Alcohol dehydrogenase (methanol), EC 1.1.1.244
   Methanol + NAD+ <-> Formaldehyde + H+ + NADH  (cytosol)
   Genes: WP_014219814.1

44. Alcohol dehydrogenase (glycerol), EC 1.1.1.72
   D-Glyceraldehyde + H+ + NADH <-> Glycerol + NAD+  (cytosol)
   Genes: WP_014219814.1 or WP_041346669.1

45. Glycerol kinase, EC 2.7.1.30
   ATP + Glycerol -> ADP + Glycerol 3-phosphate + H+  (cytosol)
   Genes: WP_014216385.1 or WP_014217017.1

46. Glycerol-3-phosphatase, EC 3.1.3.21
   Glycerol 3-phosphate + H2O -> Glycerol + Phosphate  (cytosol)
   Genes: WP_081196012.1

47. Alcohol dehydrogenase (butanol), EC 1.1.1, 1.1.1.-
   NAD+ + Butanol <-> Butanal + H+ + NADH  (cytosol)
   Genes: WP_014219814.1

48. Allantoate amidohydrolase, EC 3.5.3.9
   Allantoate + 2 H+ + 2 H2O -> CO2 + 2 Ammonium + (-)-Ureidoglycolate  (cytosol)
   Genes: WP_014216752.1

49. Altronate hydrolase, EC 4.2.1.7
   D-Altronate -> 2-Dehydro-3-deoxy-D-gluconate + H2O  (cytosol)
   Genes: WP_014221444.1

50. 2-dehydro-3-deoxygluconokinase, EC 2.7.1.45
   2-Dehydro-3-deoxy-D-gluconate + ATP -> 2-Dehydro-3-deoxy-D-gluconate 6-phosphate + ADP + H+  (cytosol)
   Genes: WP_014223393.1

51. L-fucose isomerase, EC 5.3.1.3
   D Arabinose <-> D-Ribulose  (cytosol)
   Genes: WP_014220608.1

52. L-arabinose isomerase, EC 5.3.1.4
   L-Arabinose <-> L-Ribulose  (cytosol)
   Genes: WP_014219850.1

53. L-ribulokinase (L-ribulose), EC 2.7.1.16
   ATP + L-Ribulose -> ADP + H+ + L-Ribulose 5-phosphate  (cytosol)
   Genes: WP_014219848.1

54. L-ribulose-phosphate 4-epimerase, EC 5.1.3.4
   L-Ribulose 5-phosphate <-> D-Xylulose 5-phosphate  (cytosol)
   Genes: WP_014219849.1

55. Arginine deiminase, EC 3.5.3.6
   L-Arginine + H2O -> L-Citrulline + Ammonium  (cytosol)
   Genes: WP_014217277.1

56. 3,5-cyclic-nucleotide phosphodiesterase
   H2O + Cyclic diguanosine monophosphate -> H+ + 5-Phosphoguanylyl(3->5)guanosine  (cytosol)
   Genes: WP_014217497.1 or WP_014217882.1 or WP_014219741.1 or WP_014223031.1

57. D(-)-tartrate dehydratase, EC 4.2.1.81
   D-tartrate -> H2O + Oxaloacetate  (cytosol)
   Genes: WP_014217269.1

58. Beta-fructofuranosidase, EC 3.2.1.26
   H2O + Sucrose 6-phosphate -> D-Fructose + D-Glucose 6-phosphate  (cytosol)
   Genes: WP_014222971.1

59. Formyl-CoA Transferase, EC 2.8.3.16
   Formyl-CoA + Oxalate <-> Formate + Oxalyl-CoA  (cytosol)
   Genes: WP_014219843.1

60. D-galactose 1-phosphatase, EC 3.1.3.94
   Alpha-D-Galactose 1-phosphate + H2O -> D-Galactose + Phosphate  (periplasm)
   Genes: WP_014218418.1

61. Galactarate dehydratase, EC 4.2.1.42
   D-Galactarate -> 5-Dehydro-4-deoxy-D-glucarate + H2O  (cytosol)
   Genes: WP_014221444.1

62. 5-dehydro-4-deoxyglucarate aldolase, EC 4.1.2.20
   5-Dehydro-4-deoxy-D-glucarate -> 2-Hydroxy-3-oxopropanoate + Pyruvate  (cytosol)
   Genes: WP_014218938.1

63. Hydroxypyruvate isomerase, EC 5.3.1.22
   Hydroxypyruvate <-> 2-Hydroxy-3-oxopropanoate  (cytosol)
   Genes: WP_014223053.1

64. Tartronate semialdehyde reductase, EC 1.1.1.60
   2-Hydroxy-3-oxopropanoate + H+ + NADH <-> (R)-Glycerate + NAD+  (cytosol)
   Genes: WP_014218940.1

65. Aldose-1-epimerase, EC 5.1.3.3
   Beta D-Galactose -> D-Galactose  (periplasm)
   Genes: WP_014216500.1 or WP_014219670.1

66. A-galactosidase (melibiose), EC 3.2.1.22
   H2O + Melibiose -> D-Galactose + D-Glucose  (cytosol)
   Genes: WP_014220016.1 or WP_014221527.1

67. Galactokinase, EC 2.7.1.6
   ATP + D-Galactose <-> ADP + Alpha-D-Galactose 1-phosphate + H+  (cytosol)
   Genes: WP_014222819.1

68. Glucarate dehydratase, EC 4.2.1.40
   D-Glucarate -> 5-Dehydro-4-deoxy-D-glucarate + H2O  (cytosol)
   Genes: WP_014218941.1

69. Galactitol-1-phosphate dehydrogenase, EC 1.1.1.251, 1.1.1.
   Galactitol 1-phosphate + NAD+ <-> H+ + NADH + D-Tagatose 6-phosphate  (cytosol)
   Genes: WP_014218160.1

70. Phosphofructokinase, EC 2.7.1.56
   ATP + D-Tagatose 6-phosphate -> ADP + H+ + D-Tagatose 1,6-biphosphate  (cytosol)
   Genes: WP_014217274.1 or WP_014218138.1

71. Tagatose-bisphosphate aldolase, EC 4.1.2.40
   D-Tagatose 1,6-biphosphate <-> Dihydroxyacetone phosphate + Glyceraldehyde 3-phosphate  (cytosol)

72. Alkaline phosphatase, EC 3.1.3.2
   Dihydroxyacetone phosphate + H2O -> Dihydroxyacetone + Phosphate  (cytosol)
   Genes: WP_049815556.1

73. Rhamnulose-1-phosphate aldolase, EC 4.1.2.19
   L-Rhamnulose 1-phosphate <-> Dihydroxyacetone phosphate + L-Lactaldehyde  (cytosol)
   Genes: WP_041348893.1

74. Lactaldehyde dehydrogenase, EC 1.2.1.22
   H2O + L-Lactaldehyde + NAD+ -> 2 H+ + L-Lactate + NADH  (cytosol)

75. Glucuronate isomerase (D-glucuronate), EC 5.3.1.12
   D-Glucuronate <-> D-Fructuronate  (cytosol)
   Genes: WP_014221443.1

76. Mannonate oxidoreductase, EC 1.1.1.57
   D-Mannonate + NAD+ <-> D-Fructuronate + H+ + NADH  (cytosol)

77. Glucuronate isomerase (D-galacturonate), EC 5.3.1.12
   D-Galacturonate <-> D-Tagaturonate  (cytosol)
   Genes: WP_014221443.1

78. Tagaturonate reductase, EC 1.1.1.58
   D-Altronate + NAD+ <-> H+ + NADH + D-Tagaturonate  (cytosol)
   Genes: WP_014221445.1

79. Hydroxypyruvate reductase (NADH), EC 1.1.1.81
   H+ + Hydroxypyruvate + NADH -> (R)-Glycerate + NAD+  (cytosol)
   Genes: WP_014218796.1 or WP_014222551.1

80. Ketoinositol reductase
   Myo-Inositol + NADP+ <-> H+ + NADPH + 2-Inosose  (cytosol)
   Genes: WP_014220958.1 or WP_014221201.1

81. B-galactosidase, EC 3.2.1.23
   H2O + Lactose -> D-Galactose + D-Glucose  (cytosol)
   Genes: WP_014218627.1 or WP_014219060.1 or WP_014219816.1 or WP_014222238.1

82. B-galactosidase, EC 3.2.1.23
   H2O + Lactose -> D-Galactose + D-Glucose  (periplasm)
   Genes: WP_014222238.1

83. Lyxose isomerase, EC 5.3.1.-
   L-Lyxose -> L-Xylulose  (cytosol)

84. L-xylulokinase, EC 2.7.1.53
   ATP + L-Xylulose -> ADP + H+ + L-Xylulose 5-phosphate  (cytosol)
   Genes: WP_014219848.1

85. L-xylulose 5-phosphate 3-epimerase, EC 5.1.3.22
   L-Xylulose 5-phosphate -> L-Ribulose 5-phosphate  (cytosol)
   Genes: WP_014216918.1 or WP_014219849.1

86. Methylmalonyl-CoA mutase, EC 5.4.99.2
   Succinyl-CoA -> (R)-Methylmalonyl-CoA  (cytosol)
   Genes: WP_014217284.1 and WP_014221769.1

87. Methylmalonyl-CoA epimerase, EC 5.1.99.1
   (R)-Methylmalonyl-CoA <-> (S)-Methylmalonyl-CoA  (cytosol)
   Genes: WP_041349491.1

88. Methylmalonyl-CoA decarboxylase, EC 4.1.1.9
   H+ + (S)-Methylmalonyl-CoA -> CO2 + Propanoyl-CoA  (cytosol)

89. D-mannonate hydrolyase, EC 4.2.1.8
   D-Mannonate -> 2-Dehydro-3-deoxy-D-gluconate + H2O  (cytosol)
   Genes: WP_014217050.1 or WP_014221509.1

90. Ring 1,2-phenylacetyl-CoA epoxidase (NADPH)
   H+ + NADPH + O2 + Phenylacetyl-CoA -> H2O + NADP+ + Ring 1,2-epoxyphenylacetyl-CoA  (cytosol)
   Genes: WP_014217887.1 and WP_014222339.1 and WP_014222340.1 and WP_014222341.1 and WP_014222342.1

91. Ring 1,2-epoxyphenylacetyl-CoA isomerase (oxepin-CoA forming)
   Ring 1,2-epoxyphenylacetyl-CoA <-> 2-oxepin-2(3H)-ylideneacetyl-CoA  (cytosol)
   Genes: WP_014222338.1

92. Oxepin-CoA hydrolase/ 3-oxo-5,6-dehydrosuberyl-CoA semialdehyde dehydrogenase (NADP+)
   2-oxepin-2(3H)-ylideneacetyl-CoA + 2 H2O + NADP+ -> 3-oxo-5,6-dehydrosuberyl-CoA + 2 H+ + NADPH  (cytosol)
   Genes: WP_014222212.1

93. 3-oxo-5,6-dehydrosuberyl-CoA thiolase, EC 2.3.1.223
   3-oxo-5,6-dehydrosuberyl-CoA + CoA -> 2,3-dehydroadipyl-CoA + Acetyl-CoA  (cytosol)

94. 2,3-dehydroadipyl-CoA hydratase, EC 4.2.1.17
   2,3-dehydroadipyl-CoA + H2O <-> (3S)-3-Hydroxyadipyl-CoA  (cytosol)

95. 3-hydroxyadipyl-CoA dehydrogenase (NAD+), EC 1.1.1.35
   (3S)-3-Hydroxyadipyl-CoA + NAD+ <-> H+ + NADH + 3-Oxoadipyl-CoA  (cytosol)
   Genes: WP_014222769.1

96. Phosphoglycolate phosphatase, EC 3.1.3.18
   2-Phosphoglycolate + H2O -> Glycolate + Phosphate  (cytosol)
   Genes: WP_014220826.1 or WP_014221530.1

97. Phosphomannomutase, EC 5.4.2.8
   D-Mannose 1-phosphate <-> D-Mannose 6-phosphate  (cytosol)
   Genes: WP_014220613.1 or WP_014222815.1 or WP_041346618.1

98. Mannose 6-phosphate phosphatase
   H2O + D-Mannose 6-phosphate -> D-Mannose + Phosphate  (cytosol)
   Genes: WP_014219749.1 or WP_081196012.1

99. Hexokinase (D-mannose:ATP), EC 2.7.1.7
   ATP + D-Mannose -> ADP + H+ + D-Mannose 6-phosphate  (cytosol)
   Genes: WP_014222487.1

100. Phosphopentomutase 2 (deoxyribose), EC 5.4.2.7
   2-Deoxy-D-ribose 1-phosphate <-> 2-Deoxy-D-ribose 5-phosphate  (cytosol)

101. Deoxyribose-phosphate aldolase, EC 4.1.2.4
   2-Deoxy-D-ribose 5-phosphate -> Acetaldehyde + Glyceraldehyde 3-phosphate  (cytosol)
   Genes: WP_014216469.1

102. Aldehyde dehydrogenase (acetaldehyde, NAD), EC 1.2.1.5
   Acetaldehyde + H2O + NAD+ -> Acetate + 2 H+ + NADH  (cytosol)
   Genes: WP_014217800.1 or WP_014218830.1 or WP_014219156.1 or WP_014222746.1

103. L-rhamnose isomerase, EC 5.3.1.14
   L-Rhamnose <-> L-Rhamnulose  (cytosol)
   Genes: WP_014219870.1

104. Rhamnulokinase, EC 2.7.1.5
   ATP + L-Rhamnulose -> ADP + H+ + L-Rhamnulose 1-phosphate  (cytosol)
   Genes: WP_041348893.1

105. Sucrose hydrolyzing enzyme, EC 3.2.1.48
   H2O + Sucrose -> D-Fructose + D-Glucose  (cytosol)
   Genes: WP_014219902.1 or WP_014222971.1

106. Trehalose-6-phosphate hydrolase, EC 3.2.1.93
   H2O + Alpha,alpha'-Trehalose 6-phosphate -> D-Glucose 6-phosphate + D-Glucose  (cytosol)
   Genes: WP_014216625.1 or WP_014219902.1

107. Alpha,alpha-trehalase (periplasm), EC 3.2.1.28
   H2O + Trehalose -> 2 D-Glucose  (periplasm)
   Genes: WP_014222827.1

108. UDPglucose 4-epimerase, EC 5.1.3.2
   UDPglucose <-> UDPgalactose  (cytosol)
   Genes: WP_014222768.1 or WP_014222890.1 or WP_014222907.1 or WP_014223017.1

109. 4-methyl-2-oxopentaoate dehydrogenase (ferredoxin)
   4-Methyl-2-oxopentanoate + CoA + Ferredoxin (oxidized form 4:2) <-> CO2 + H+ + Isovaleryl-CoA + Ferredoxin (reduced form 4:2)  (cytosol)

110. Xylose isomerase, EC 5.3.1.5
   D-Xylose <-> D-Xylulose  (cytosol)
   Genes: WP_014217259.1

111. Xylulokinase, EC 2.7.1.17
   ATP + D-Xylulose -> ADP + H+ + D-Xylulose 5-phosphate  (cytosol)
   Genes: WP_014217258.1 or WP_014219848.1 or WP_041348893.1

112. Ribose 5-phosphate phosphatase
   H2O + Alpha-D-Ribose 5-phosphate -> Phosphate + D-Ribose  (cytosol)
   Genes: WP_081196012.1

113. Ribokinase, EC 2.7.1.15
   ATP + D-Ribose -> ADP + H+ + Alpha-D-Ribose 5-phosphate  (cytosol)

Genes: WP_014222016.1, WP_014218070.1, WP_014220446.1, WP_014222542.1, WP_014219435.1, WP_014222796.1, WP_014220684.1, WP_014216871.1, WP_014216873.1, WP_014222456.1, WP_014219814.1, WP_041346669.1, WP_014217800.1, WP_014218830.1, WP_014219156.1, WP_014222746.1, WP_049815556.1, WP_014216752.1, WP_014221444.1, WP_014218816.1, WP_014220608.1, WP_014219850.1, WP_014217277.1, WP_014217497.1, WP_014217882.1, WP_014219741.1, WP_014223031.1, WP_014223393.1, WP_014218938.1, WP_014216469.1, WP_014217269.1, WP_081196012.1, WP_014222971.1, WP_014219843.1, WP_014220156.1, WP_014218418.1, WP_014222819.1, WP_014216500.1, WP_014219670.1, WP_014220016.1, WP_014221527.1, WP_014218941.1, WP_014218160.1, WP_014216385.1, WP_014217017.1, WP_014220611.1, WP_014221443.1, WP_014222769.1, WP_014222487.1, WP_014223053.1, WP_014218796.1, WP_014222551.1, WP_014220958.1, WP_014221201.1, WP_014218627.1, WP_014219060.1, WP_014219816.1, WP_014222238.1, WP_014216393.1, WP_014216731.1, WP_014216840.1, WP_041347937.1, WP_014218416.1, WP_014219902.1, WP_041349491.1, WP_014217284.1, WP_014221769.1, WP_014219749.1, WP_014217050.1, WP_014221509.1, WP_014219368.1, WP_014219367.1, WP_014217000.1, WP_014222212.1, WP_014217887.1, WP_014222339.1, WP_014222340.1, WP_014222341.1, WP_014222342.1, WP_014217274.1, WP_014218138.1, WP_014220826.1, WP_014221530.1, WP_014217569.1, WP_014220562.1, WP_014222996.1, WP_014220613.1, WP_014222815.1, WP_041346618.1, WP_014219848.1, WP_014219849.1, WP_014222338.1, WP_014219870.1, WP_041348893.1, WP_014221445.1, WP_014216625.1, WP_014222827.1, WP_014218940.1, WP_014222768.1, WP_014222890.1, WP_014222907.1, WP_014223017.1, WP_014216918.1, WP_014217259.1, WP_014217258.1

Subsystem: Alternate Carbon Metabolism